AGORA2 Bacillus cereus FORC 005: Ubiquinone and other terpenoid-quinone biosynthesis
Organism: Bacillus cereus FORC 005
25 reactions and 9 genes.

1. Chorismate pyruvate lyase (CHRPL), EC 4.1.3.40
   chorismate → 4-hydroxybenzoate + Pyruvate  (cytosol)
   MetaNetX MNXR1161

2. Hydroxybenzoate octaprenyltransferase (HBZOPT), EC 2.5.1.39
   4-hydroxybenzoate + all-trans-Octaprenyl diphosphate → 3-Octaprenyl-4-hydroxybenzoate + Diphosphate  (cytosol)
   MetaNetX MNXR55621

3. Octaprenyl-hydroxybenzoate decarboxylase (OPHBDC), EC 4.1.1.-
   3-Octaprenyl-4-hydroxybenzoate + proton → 2-Octaprenylphenol + Carbon dioxide  (cytosol)
   MetaNetX MNXR3978

4. 2-Octaprenylphenol hydroxylase (anaerobic) (OPHHX3)
   2-Octaprenylphenol + 2 ATP + 3 Water + Nicotinamide adenine dinucleotide → 2-Octaprenyl-6-hydroxyphenol + 2 ADP + 3 proton + Nicotinamide adenine dinucleotide - reduced + 2 hydrogenphosphate  (cytosol)
   MetaNetX MNXR3981

5. 2-octaprenyl-6-hydroxyphenol methylase (OHPHM), EC 2.1.1.222, 2.1.1.64
   2-Octaprenyl-6-hydroxyphenol + S-Adenosyl-L-methionine → 2-Octaprenyl-6-methoxyphenol + S-Adenosyl-L-homocysteine + proton  (cytosol)
   MetaNetX MNXR3953

6. 2-octaprenyl-6-methoxyphenol hydroxylase (anaerobic) (OMPHHX3), EC 1.14.13.-
   2-Octaprenyl-6-methoxyphenol + 2 ATP + 3 Water + Nicotinamide adenine dinucleotide → 2-Octaprenyl-6-methoxy-1,4-benzoquinol + 2 ADP + 3 proton + Nicotinamide adenine dinucleotide - reduced + 2 hydrogenphosphate  (cytosol)

7. 2-Octaprenyl-6-methoxy-benzoquinol methylase (OMBZLM), EC 2.1.1.201
   2-Octaprenyl-6-methoxy-1,4-benzoquinol + S-Adenosyl-L-methionine → 2-Octaprenyl-3-methyl-6-methoxy- 1,4-benzoquinol + S-Adenosyl-L-homocysteine + proton  (cytosol)
   MetaNetX MNXR69584

8. 2-Octaprenyl-3-methyl-6-methoxy-1,4-benzoquinol hydroxylase (anaerobic) (OMMBLHX3), EC 1.14.13.-
   2-Octaprenyl-3-methyl-6-methoxy- 1,4-benzoquinol + 2 ATP + 3 Water + Nicotinamide adenine dinucleotide → 2-Octaprenyl-3-methyl-5-hydroxy-6-methoxy-1,4-benzoquinol + 2 ADP + 3 proton + Nicotinamide adenine dinucleotide - reduced + 2 hydrogenphosphate  (cytosol)
   MetaNetX MNXR69587

9. 3-Dimethylubiquinonol 3-methyltransferase (DMQMT), EC 2.1.1.64
   2-Octaprenyl-3-methyl-5-hydroxy-6-methoxy-1,4-benzoquinol + S-Adenosyl-L-methionine → S-Adenosyl-L-homocysteine + proton + Ubiquinol-8  (cytosol)
   MetaNetX MNXR1632

10. S-adenosylmethione,2-demthylmenaquinone methyltransferase (menaquinone 7) (AMMQT72)
   S-Adenosyl-L-homocysteine + Menaquinol 7 + Nicotinamide adenine dinucleotide phosphate → 2-Demethylmenaquinone 7 + S-Adenosyl-L-methionine + Nicotinamide adenine dinucleotide phosphate - reduced  (cytosol)
   MetaNetX MNXR93929

11. 1,4-dihydroxy-2-naphthoate polyprenyltransferase (DHNAOT7), EC 2.5.1.74
   2-Demethylmenaquinone 7 + Carbon dioxide + Nicotinamide adenine dinucleotide - reduced + Diphosphate → 1,4-Dihydroxy-2-naphthoate + all-trans-Heptaprenyl diphosphate + Nicotinamide adenine dinucleotide  (cytosol)
   MetaNetX MNXR79883

12. 1,4-dihydroxy-2-naphthoate octaprenyltransferase (DHNAOT)
   1,4-Dihydroxy-2-naphthoate + all-trans-Octaprenyl diphosphate → 2-Demethylmenaquinone 8 + Carbon dioxide + proton + Diphosphate  (cytosol)

13. S-adenosylmethione:2-demthylmenaquinone methyltransferase (menaquinone 8) (AMMQT8)
   2-Demethylmenaquinone 8 + S-Adenosyl-L-methionine → S-Adenosyl-L-homocysteine + proton + Menaquinone 8  (cytosol)
   Genes: Bacillus_cereus_FORC_005__.RAST.CDS.3305 or Bacillus_cereus_FORC_005__.RAST.CDS.565

14. 2-heptaprenyl-1,4-naphthoquinone methyltransferase (EC 2.1.1.163) (PHYQS), EC 2.1.1.-
   S-Adenosyl-L-methionine + Demethylphylloquinone ⇌ S-Adenosyl-L-homocysteine + proton + phylloquinone  (cytosol)
   Genes: Bacillus_cereus_FORC_005__.RAST.CDS.565 or Bacillus_cereus_FORC_005__.RAST.CDS.3305
   MetaNetX MNXR74897

15. 1,4-dihydroxy-2-naphthoate octaprenyltransferase (DHNAOT4), EC 2.5.1.74
   1,4-Dihydroxy-2-naphthoate + proton + all-trans-Octaprenyl diphosphate → 2-Demethylmenaquinol 8 + Carbon dioxide + Diphosphate  (cytosol)
   MetaNetX MNXR55224

16. S-adenosylmethione:2-demthylmenaquinole methyltransferase (menaquinone 8) (AMMQLT8), EC 2.1.1.163
   2-Demethylmenaquinol 8 + S-Adenosyl-L-methionine → S-Adenosyl-L-homocysteine + proton + Menaquinol 8  (cytosol)
   MetaNetX MNXR710

17. 2 succinyl 6 hydroxy 2 4 cyclohexadiene 1 carboxylate synthase (2S6HCC), EC 4.2.99.20, 2.2.1.9
   2-Oxoglutarate + proton + Isochorismate ⇌ 2-Succinyl-6-hydroxy-2,4-cyclohexadiene-1-carboxylate + Carbon dioxide + Pyruvate  (cytosol)
   MetaNetX MNXR27537

18. O-succinylbenzoate-CoA synthase (SUCBZS), EC 4.2.1.-
   2-Succinyl-6-hydroxy-2,4-cyclohexadiene-1-carboxylate → Water + o-Succinylbenzoate  (cytosol)
   Genes: Bacillus_cereus_FORC_005__.RAST.CDS.4825
   MetaNetX MNXR4945

19. o-succinylbenzoate-CoA ligase (SUCBZL), EC 6.2.1.26
   ATP + Coenzyme A + o-Succinylbenzoate → AMP + Diphosphate + O-Succinylbenzoyl-CoA  (cytosol)
   Genes: Bacillus_cereus_FORC_005__.RAST.CDS.4826
   MetaNetX MNXR4944

20. 1,4-dihydroxy-2-naphthoyl-CoA synthase (DHNAS)
   proton + O-Succinylbenzoyl-CoA → 1,4-Dihydroxy-2-naphthoyl-CoA + Water  (cytosol)
   Genes: Bacillus_cereus_FORC_005__.RAST.CDS.4827

21. 1,4-dihydroxy-2-naphthoyl-CoA hydrolase (NCOAH)
   1,4-Dihydroxy-2-naphthoyl-CoA + Water → Coenzyme A + 1,4-Dihydroxy-2-naphthoate + proton  (cytosol)

22. naphthoate synthase (NPHS), EC 4.1.3.36
   O-Succinylbenzoyl-CoA → Coenzyme A + 1,4-Dihydroxy-2-naphthoate  (cytosol)
   Genes: Bacillus_cereus_FORC_005__.RAST.CDS.4827
   MetaNetX MNXR3857

23. isochorismate synthase (ICHORS), EC 5.4.99.6
   chorismate ⇌ Isochorismate  (cytosol)
   Genes: Bacillus_cereus_FORC_005__.RAST.CDS.4830 or Bacillus_cereus_FORC_005__.RAST.CDS.2277 or Bacillus_cereus_FORC_005__.RAST.CDS.4830
   MetaNetX MNXR3070

24. 2-succinyl-5-enolpyruvyl-6-hydroxy-3-cyclohexene-1-carboxylic-acid synthase (SEPHCHS), EC 2.2.1.9
   2-Oxoglutarate + proton + Isochorismate → 2-Succinyl-5-enolpyruvyl-6-hydroxy-3-cyclohexene-1-carboxylate + Carbon dioxide  (cytosol)
   Genes: Bacillus_cereus_FORC_005__.RAST.CDS.4829
   MetaNetX MNXR57284

25. 2-succinyl-6-hydroxy-2,4-cyclohexadiene-1-carboxylate synthase (SHCHCS3), EC 4.2.99.20
   2-Succinyl-5-enolpyruvyl-6-hydroxy-3-cyclohexene-1-carboxylate → 2-Succinyl-6-hydroxy-2,4-cyclohexadiene-1-carboxylate + Pyruvate  (cytosol)
   Genes: Bacillus_cereus_FORC_005__.RAST.CDS.4828
   MetaNetX MNXR57288

Genes: Bacillus_cereus_FORC_005__.RAST.CDS.3305, Bacillus_cereus_FORC_005__.RAST.CDS.565, Bacillus_cereus_FORC_005__.RAST.CDS.4827, Bacillus_cereus_FORC_005__.RAST.CDS.4830, Bacillus_cereus_FORC_005__.RAST.CDS.2277, Bacillus_cereus_FORC_005__.RAST.CDS.4829, Bacillus_cereus_FORC_005__.RAST.CDS.4828, Bacillus_cereus_FORC_005__.RAST.CDS.4826, Bacillus_cereus_FORC_005__.RAST.CDS.4825